EMBL GEMs Paenibacillus larvae subsp larvae ATCC 9545: Transport, Outer Membrane
Organism: Paenibacillus larvae subsp larvae ATCC 9545
9 reactions and 2 genes.
The model file names no subsystems; reactions are grouped by the subsystem or pathway that their identifiers have in BiGG, VMH, KEGG or MetaCyc, so a group may be only a fragment of its pathway.

1. 3-methylbutanoic acid transport via diffusion (extracellular to periplasm)
   3-Methylbutanoic acid [extracellular space] <=> 3-Methylbutanoic acid [periplasm]
   Genes: WP_023483135.1

2. Benzoate transport via diffusion (extracellular to periplasm)
   Benzoate [extracellular space] <=> Benzoate [periplasm]
   Genes: WP_023483135.1

3. Cromate transport via diffusion (extracellular to periplasm)
   Chromate [extracellular space] <=> Chromate [periplasm]
   Genes: WP_023483135.1

4. Guanine transport via diffusion (extracellular to periplasm)
   Guanine [extracellular space] <=> Guanine [periplasm]
   Genes: WP_023483135.1

5. 4-hydroxyphenylacetate transport via diffusion (extracellular to periplasm)
   4-Hydroxyphenylacetate [extracellular space] <=> 4-Hydroxyphenylacetate [periplasm]
   Genes: WP_036655340.1

6. Nitrogen exchange, diffusion (extra-organism to periplasm)
   Nitrogen [extracellular space] <=> Nitrogen [periplasm]
   Genes: WP_023483135.1

7. Oxalate:Formate antiporter (extracellular to periplasm)
   Oxalate [extracellular space] <=> Oxalate [periplasm]
   Genes: WP_023483135.1

8. Protoheme transport irreversible out via diffusion (periplasm to extracellular)
   Protoheme [periplasm] => Protoheme [extracellular space]

9. Toluene  outer membrane porin transport
   Toluene [extracellular space] <=> Toluene [periplasm]
   Genes: WP_023483135.1

Genes: WP_023483135.1, WP_036655340.1